# Aminoacyl-tRNA biosynthesis - Methylotenera mobilis
KEGG pathway mmb00970
Organism: Methylotenera mobilis (Prokaryotes > Bacteria > Betaproteobacteria > Methylotenera)
Projected from a reference pathway through KEGG orthologs, so not all of it need apply to this organism.
Class: Genetic Information Processing > Translation

Reactions
  L-Tyrosine => L-Tyrosyl-tRNA(Tyr). ATP + L-Tyrosine + tRNA(Tyr) <=> AMP + Diphosphate + L-Tyrosyl-tRNA(Tyr) (R02918, EC 6.1.1.1). Catalysed by tyrosyl-tRNA synthetase: Mmol_0200.
  L-Alanine => L-Alanyl-tRNA. ATP + L-Alanine + tRNA(Ala) <=> AMP + Diphosphate + L-Alanyl-tRNA (R03038, EC 6.1.1.7). Catalysed by alanyl-tRNA synthetase: Mmol_1905.
  L-Arginine => L-Arginyl-tRNA(Arg). ATP + L-Arginine + tRNA(Arg) <=> AMP + Diphosphate + L-Arginyl-tRNA(Arg) (R03646, EC 6.1.1.19). Catalysed by arginyl-tRNA synthetase: Mmol_2321.
  L-Asparaginyl-tRNA(Asn) => L-Aspartyl-tRNA(Asn). L-Asparaginyl-tRNA(Asn) + L-Glutamate + Orthophosphate + ADP <=> L-Aspartyl-tRNA(Asn) + L-Glutamine + ATP + H2O (R04212, EC 6.3.5.6). Catalysed by aspartyl-tRNA(Asn)/glutamyl-tRNA(Gln) amidotransferase subunit A: Mmol_2251; aspartyl-tRNA(Asn)/glutamyl-tRNA(Gln) amidotransferase subunit B: Mmol_2250; aspartyl-tRNA(Asn)/glutamyl-tRNA(Gln) amidotransferase subunit C: Mmol_2252.
  L-Cysteine => L-Cysteinyl-tRNA(Cys). ATP + L-Cysteine + tRNA(Cys) <=> AMP + Diphosphate + L-Cysteinyl-tRNA(Cys) (R03650, EC 6.1.1.16). Catalysed by cysteinyl-tRNA synthetase: Mmol_0511.
  L-Glutamine => Glutaminyl-tRNA. ATP + L-Glutamine + tRNA(Gln) <=> AMP + Diphosphate + Glutaminyl-tRNA (R03652, EC 6.1.1.18). Catalysed by glutaminyl-tRNA synthetase: Mmol_0662.
  Glutaminyl-tRNA => L-Glutamyl-tRNA(Gln). Glutaminyl-tRNA + L-Glutamate + Orthophosphate + ADP <=> L-Glutamyl-tRNA(Gln) + L-Glutamine + ATP + H2O (R03905, EC 6.3.5.7). Catalysed by aspartyl-tRNA(Asn)/glutamyl-tRNA(Gln) amidotransferase subunit A: Mmol_2251; aspartyl-tRNA(Asn)/glutamyl-tRNA(Gln) amidotransferase subunit B: Mmol_2250; aspartyl-tRNA(Asn)/glutamyl-tRNA(Gln) amidotransferase subunit C: Mmol_2252.
  Glycine => Glycyl-tRNA(Gly). ATP + Glycine + tRNA(Gly) <=> AMP + Diphosphate + Glycyl-tRNA(Gly) (R03654, EC 6.1.1.14). Catalysed by glycyl-tRNA synthetase alpha chain: Mmol_1873; glycyl-tRNA synthetase beta chain: Mmol_1874.
  L-Histidine => L-Histidyl-tRNA(His). ATP + L-Histidine + tRNA(His) <=> AMP + Diphosphate + L-Histidyl-tRNA(His) (R03655, EC 6.1.1.21). Catalysed by histidyl-tRNA synthetase: Mmol_0868.
  L-Isoleucine => L-Isoleucyl-tRNA(Ile). ATP + L-Isoleucine + tRNA(Ile) <=> AMP + Diphosphate + L-Isoleucyl-tRNA(Ile) (R03656, EC 6.1.1.5). Catalysed by isoleucyl-tRNA synthetase: Mmol_0532.
  L-Leucine => L-Leucyl-tRNA. ATP + L-Leucine + tRNA(Leu) <=> AMP + Diphosphate + L-Leucyl-tRNA (R03657, EC 6.1.1.4). Catalysed by leucyl-tRNA synthetase: Mmol_0582.
  L-Lysine => L-Lysyl-tRNA. ATP + L-Lysine + tRNA(Lys) <=> AMP + Diphosphate + L-Lysyl-tRNA (R03658, EC 6.1.1.6). Catalysed by lysyl-tRNA synthetase, class II: Mmol_1686.
  L-Methionine => L-Methionyl-tRNA. ATP + L-Methionine + tRNA(Met) <=> AMP + Diphosphate + L-Methionyl-tRNA (R03659, EC 6.1.1.10). Catalysed by methionyl-tRNA synthetase: Mmol_1524.
  L-Methionyl-tRNA + 10-Formyltetrahydrofolate <=> Tetrahydrofolate + N-Formylmethionyl-tRNA (R03940, EC 2.1.2.9). Catalysed by methionyl-tRNA formyltransferase: Mmol_2184.
  L-Phenylalanine => L-Phenylalanyl-tRNA(Phe). ATP + L-Phenylalanine + tRNA(Phe) <=> AMP + Diphosphate + L-Phenylalanyl-tRNA(Phe) (R03660, EC 6.1.1.20). Catalysed by phenylalanyl-tRNA synthetase alpha chain: Mmol_1584; phenylalanyl-tRNA synthetase beta chain: Mmol_1583.
  L-Proline => L-Prolyl-tRNA(Pro). ATP + L-Proline + tRNA(Pro) <=> AMP + Diphosphate + L-Prolyl-tRNA(Pro) (R03661, EC 6.1.1.15). Catalysed by prolyl-tRNA synthetase: Mmol_0455.
  L-Serine => L-Seryl-tRNA(Ser). ATP + L-Serine + tRNA(Ser) <=> AMP + Diphosphate + L-Seryl-tRNA(Ser) (R03662, EC 6.1.1.11). Catalysed by seryl-tRNA synthetase: Mmol_1432.
  L-Threonine => L-Threonyl-tRNA(Thr). ATP + L-Threonine + tRNA(Thr) <=> AMP + Diphosphate + L-Threonyl-tRNA(Thr) (R03663, EC 6.1.1.3). Catalysed by threonyl-tRNA synthetase: Mmol_1588.
  L-Tryptophan => L-Tryptophanyl-tRNA(Trp). ATP + L-Tryptophan + tRNA(Trp) <=> AMP + Diphosphate + L-Tryptophanyl-tRNA(Trp) (R03664, EC 6.1.1.2). Catalysed by tryptophanyl-tRNA synthetase: Mmol_0692.
  L-Valine => L-Valyl-tRNA(Val). ATP + L-Valine + tRNA(Val) <=> AMP + Diphosphate + L-Valyl-tRNA(Val) (R03665, EC 6.1.1.9). Catalysed by valyl-tRNA synthetase: Mmol_0257.
  L-Aspartate => L-Aspartyl-tRNA(Asp). tRNA(Asp) + L-Aspartate + ATP <=> L-Aspartyl-tRNA(Asp) + Diphosphate + AMP (R05577, EC 6.1.1.12). Catalysed by aspartyl-tRNA synthetase: Mmol_2121.
  L-Glutamate => L-Glutamyl-tRNA(Glu). tRNA(Glu) + L-Glutamate + ATP <=> L-Glutamyl-tRNA(Glu) + Diphosphate + AMP (R05578, EC 6.1.1.17). Catalysed by glutamyl-tRNA synthetase: Mmol_0889.
  L-Serine => L-Seryl-tRNA(Sec). ATP + L-Serine + tRNA(Sec) <=> AMP + Diphosphate + L-Seryl-tRNA(Sec) (R08218, EC 6.1.1.11). Catalysed by seryl-tRNA synthetase: Mmol_1432.

Other genes on the map
  Mmol_R0004: tRNA-Ala [K14218]
  Mmol_R0021: tRNA-Ala [K14218]
  Mmol_R0034: tRNA-Ala [K14218]
  Mmol_R0008: tRNA-Arg [K14219]
  Mmol_R0017: tRNA-Arg [K14219]
  Mmol_R0039: tRNA-Arg [K14219]
  Mmol_R0051: tRNA-Arg [K14219]
  Mmol_R0036: tRNA-Asn [K14220]
  Mmol_R0037: tRNA-Asn [K14220]
  Mmol_R0040: tRNA-Asp [K14221]
  Mmol_R0047: tRNA-Asp [K14221]
  Mmol_R0025: tRNA-Cys [K14222]
  Mmol_R0048: tRNA-Gln [K14223]
  Mmol_R0032: tRNA-Glu [K14224]
  Mmol_R0033: tRNA-Glu [K14224]
  Mmol_R0013: tRNA-Gly [K14225]
  Mmol_R0024: tRNA-Gly [K14225]
  Mmol_R0026: tRNA-Gly [K14225]
  Mmol_R0055: tRNA-Gly [K14225]
  Mmol_R0009: tRNA-His [K14226]
  Mmol_R0003: tRNA-Ile [K14227]
  Mmol_R0020: tRNA-Ile [K14227]
  Mmol_R0016: tRNA-Leu [K14228]
  Mmol_R0027: tRNA-Leu [K14228]
  Mmol_R0031: tRNA-Leu [K14228]
  Mmol_R0042: tRNA-Leu [K14228]
  Mmol_R0045: tRNA-Leu [K14228]
  Mmol_R0038: tRNA-Lys [K14229]
  Mmol_R0052: tRNA-Lys [K14229]
  Mmol_R0018: tRNA-Met [K14230]
  Mmol_R0049: tRNA-Met [K14230]
  Mmol_R0054: tRNA-Met [K14230]
  Mmol_R0010: tRNA-Phe [K14231]
  Mmol_R0001: tRNA-Pro [K14232]
  Mmol_R0007: tRNA-Pro [K14232]
  Mmol_R0043: tRNA-Pro [K14232]
  Mmol_R0028: tRNA-Ser [K14233]
  Mmol_R0035: tRNA-Ser [K14233]
  Mmol_R0050: tRNA-Ser [K14233]
  Mmol_R0011: tRNA-Thr [K14234]
  Mmol_R0014: tRNA-Thr [K14234]
  Mmol_R0015: tRNA-Trp [K14235]
  Mmol_R0012: tRNA-Tyr [K14236]
  Mmol_R0041: tRNA-Val [K14237]
  Mmol_R0044: tRNA-Val [K14237]
  Mmol_R0046: tRNA-Val [K14237]
